Histidine metabolism - Microbacterium rhizosphaerae
KEGG pathway mrg00340
Organism: Microbacterium rhizosphaerae (Prokaryotes > Bacteria > Actinomycetota > Microbacterium)
Genes are placed on KEGG's reference pathway by orthology. The organism may not use every step.
Class: Metabolism > Amino acid metabolism

## Histidine biosynthesis, PRPP => histidine (module M00026, complete in this genome)
(1) 5-Phospho-alpha-D-ribose 1-diphosphate <=> 1-(5-Phospho-D-ribosyl)-ATP. 1-(5-Phospho-D-ribosyl)-ATP + Diphosphate <=> ATP + 5-Phospho-alpha-D-ribose 1-diphosphate (R01071, EC 2.4.2.17). Catalysed by ATP phosphoribosyltransferase: hisG (SM116_09720).
(2) 1-(5-Phospho-D-ribosyl)-ATP => Phosphoribosyl-AMP. 1-(5-Phospho-D-ribosyl)-ATP + H2O <=> Phosphoribosyl-AMP + Diphosphate (R04035, EC 3.6.1.31). Catalysed by phosphoribosyl-ATP pyrophosphohydrolase: SM116_09715.
(3) Phosphoribosyl-AMP => 5-(5-Phospho-D-ribosylaminoformimino)-1-(5-phosphoribosyl)-imidazole-4-carboxamide. Phosphoribosyl-AMP + H2O <=> 5-(5-Phospho-D-ribosylaminoformimino)-1-(5-phosphoribosyl)-imidazole-4-carboxamide (R04037, EC 3.5.4.19). Catalysed by phosphoribosyl-AMP cyclohydrolase: hisI (SM116_09730).
(4) 5-(5-Phospho-D-ribosylaminoformimino)-1-(5-phosphoribosyl)-imidazole-4-carboxamide <=> N-(5'-Phospho-D-1'-ribulosylformimino)-5-amino-1-(5''-phospho-D-ribosyl)-4-imidazolecarboxamide (R04640, EC 5.3.1.16). Catalysed by phosphoribosyl isomerase A: priA (SM116_07095).
(5) N-(5'-Phospho-D-1'-ribulosylformimino)-5-amino-1-(5''-phospho-D-ribosyl)-4-imidazolecarboxamide => D-erythro-1-(Imidazol-4-yl)glycerol 3-phosphate. N-(5'-Phospho-D-1'-ribulosylformimino)-5-amino-1-(5''-phospho-D-ribosyl)-4-imidazolecarboxamide + L-Glutamine <=> D-erythro-1-(Imidazol-4-yl)glycerol 3-phosphate + 1-(5'-Phosphoribosyl)-5-amino-4-imidazolecarboxamide + L-Glutamate (R04558, EC 4.3.2.10). Catalysed by imidazole glycerol-phosphate synthase subunit HisF: hisF (SM116_09725); imidazole glycerol-phosphate synthase subunit HisH: hisH (SM116_07090).
(6) D-erythro-1-(Imidazol-4-yl)glycerol 3-phosphate => 3-(Imidazol-4-yl)-2-oxopropyl phosphate. D-erythro-1-(Imidazol-4-yl)glycerol 3-phosphate <=> 3-(Imidazol-4-yl)-2-oxopropyl phosphate + H2O (R03457, EC 4.2.1.19). Catalysed by imidazoleglycerol-phosphate dehydratase: hisB (SM116_07085).
(7) 3-(Imidazol-4-yl)-2-oxopropyl phosphate <=> L-Histidinol phosphate. L-Histidinol phosphate + 2-Oxoglutarate <=> 3-(Imidazol-4-yl)-2-oxopropyl phosphate + L-Glutamate (R03243, EC 2.6.1.9). Catalysed by histidinol-phosphate aminotransferase: SM116_01750, SM116_07080.
(8) L-Histidinol phosphate => L-Histidinol. L-Histidinol phosphate + H2O <=> L-Histidinol + Orthophosphate (R03013, EC 3.1.3.15). Catalysed by histidinol-phosphatase: SM116_11290.
(9) L-Histidinol => L-Histidinal. L-Histidinol + NAD+ <=> L-Histidinal + NADH + H+ (R03012, EC 1.1.1.23). Catalysed by histidinol dehydrogenase: hisD (SM116_07915).
(10) L-Histidinal => L-Histidine. L-Histidinal + H2O + NAD+ <=> L-Histidine + NADH + H+ (R01163, EC 1.1.1.23). Catalysed by histidinol dehydrogenase: hisD.

## Histidine degradation, histidine => N-formiminoglutamate => glutamate (module M00045, partly present)
(1) L-Histidine => Urocanate. L-Histidine <=> Urocanate + Ammonia (R01168, EC 4.3.1.3). Catalysed by histidine ammonia-lyase: hutH (SM116_12950).
(2) Urocanate => 4-Imidazolone-5-propanoate. 4-Imidazolone-5-propanoate <=> Urocanate + H2O (R02914, EC 4.2.1.49). Catalysed by urocanate hydratase: hutU (SM116_12945).
(3) 4-Imidazolone-5-propanoate => N-Formimino-L-glutamate. 4-Imidazolone-5-propanoate + H2O <=> N-Formimino-L-glutamate (R02288, EC 3.5.2.7). Catalysed by imidazolonepropionase: hutI (SM116_12930).
(4) N-Formimino-L-glutamate => N-Formyl-L-glutamate. Reaction R02286. No gene is listed for this step.
(5) N-Formyl-L-glutamate => L-Glutamate. Reaction R00525. No gene is listed for this step.

## Further reactions
* Imidazole-4-acetaldehyde => Imidazole-4-acetate. Imidazole-4-acetaldehyde + NAD+ + H2O <=> Imidazole-4-acetate + NADH + H+ (R04065, EC 1.2.1.3). Catalysed by aldehyde dehydrogenase (NAD+): SM116_02100, SM116_13545.

## Modules complete in this genome
* Histidine biosynthesis, PRPP => histidine (M00026)
